Organism: Colletotrichum sojae. Proteins placed by automatic annotation (unreviewed entries).

Sub-pathway: all-trans-phytoene from geranylgeranyl diphosphate
Step 1 of 1: 15-cis-phytoene synthase (EC 2.5.1.32); lycopene beta-cyclase (EC 5.5.1.19). Genes: CSOJ01_01959 (A0A8H6JTD4)
  2 (2E,6E,10E)-geranylgeranyl diphosphate = 15-cis-phytoene + 2 diphosphate [RHEA:34475]
  gamma-carotene = all-trans-beta-carotene [RHEA:32239]
  all-trans-lycopene = gamma-carotene [RHEA:32219]

Pathway: phytoene biosynthesis (carotenoid biosynthesis) in Colletotrichum sojae.
